Myo-inositol degradation into D-glucuronate in Cordyceps javanica

Class: Polyol metabolism. Proteins placed by automatic annotation (unreviewed entries).

Sub-pathway: D-glucuronate from myo-inositol
Step 1 of 1: inositol oxygenase (EC 1.13.99.1). Genes: IF1G_07548 (A0A545UWI4)
  myo-inositol + O2 = D-glucuronate + H2O + H(+) [RHEA:23696]
